A KEGG organism pathway
Organism: Blastococcus saxobsidens (Prokaryotes > Bacteria > Actinomycetota > Blastococcus)
The steps and any description are KEGG's general ones. This genome's genes are matched to them by orthology.

[Reaction sequence 1]
(1) UDP-glucose <=> UDP-alpha-D-galactose (R00291, EC 5.1.3.2). Catalysed by UDP-glucose 4-epimerase: galE (BLASA_4205), galE2 (BLASA_4485).
(2) UDP-alpha-D-galactose <=> UDP-alpha-D-galactofuranose (R00505, EC 5.4.99.9). Catalysed by UDP-galactopyranose mutase: rfbD (BLASA_4123).

[Further reactions]
  D-Galactose <=> alpha-D-Galactose (R10619, EC 5.1.3.3). Catalysed by aldose 1-epimerase: BLASA_0057.
  D-Tagatose 6-phosphate <=> D-Tagatose 1,6-bisphosphate. D-Tagatose 6-phosphate + ATP <=> D-Tagatose 1,6-bisphosphate + ADP (R03236, EC 2.7.1.11). Catalysed by ATP-dependent phosphofructokinase / diphosphate-dependent phosphofructokinase: pfkA (BLASA_2141), pfkA2 (BLASA_2827).
  alpha-D-Glucose <=> alpha-D-Glucose 6-phosphate. ATP + alpha-D-Glucose <=> ADP + alpha-D-Glucose 6-phosphate (R01786, EC 2.7.1.2). Catalysed by glucokinase: glcK (BLASA_2127).
  Sucrose => D-Glucose + D-Fructose. Sucrose + H2O <=> D-Fructose + D-Glucose (R00801, EC 3.2.1.10, 3.2.1.20). Catalysed by oligo-1,6-glucosidase: malL (BLASA_4747); alpha-glucosidase: aglA (BLASA_1324), BLASA_2245, aglA2 (BLASA_2875), Putative glycosyl hydrolase (BLASA_4994).
  D-Glucose 1-phosphate <=> UDP-glucose. UTP + D-Glucose 1-phosphate <=> Diphosphate + UDP-glucose (R00289, EC 2.7.7.9). Catalysed by UTP--glucose-1-phosphate uridylyltransferase: gtaB (BLASA_0739).
  D-Glucose 1-phosphate <=> alpha-D-Glucose 6-phosphate (R00959, EC 5.4.2.2). Catalysed by phosphoglucomutase: pgm (BLASA_5007).

This pathway is Galactose metabolism - Blastococcus saxobsidens.
KEGG pathway bsd00052
Class: Metabolism > Carbohydrate metabolism

[Modules complete in this genome]
  UDP-Galf biosynthesis, UDP-Glc => UDP-Galf (M01004)
